Organism: Lachancea quebecensis. Proteins placed by automatic annotation (unreviewed entries).

Sub-pathway: alpha-D-mannose 1-phosphate from D-fructose 6-phosphate
Step 1 of 2: mannose-6-phosphate isomerase (EC 5.3.1.8). Genes: LAQU0_S04e04258g (A0A0P1KQF8)
  D-mannose 6-phosphate = D-fructose 6-phosphate [RHEA:12356]
Step 2 of 2: phosphomannomutase (EC 5.4.2.8). Genes: LAQU0_S06e05534g (A0A0P1L0Y8)
  alpha-D-mannose 1-phosphate = D-mannose 6-phosphate [RHEA:11140]

Sub-pathway: GDP-alpha-D-mannose from alpha-D-mannose 1-phosphate (GTP route)
Step 1 of 1: mannose-1-phosphate guanylyltransferase (EC 2.7.7.13). Genes: LAQU0_S01e03048g (A0A0P1KNV3)
  alpha-D-mannose 1-phosphate + GTP + H(+) = GDP-alpha-D-mannose + diphosphate [RHEA:15229]

Pathway: GDP-alpha-D-mannose biosynthesis (nucleotide-sugar biosynthesis) in Lachancea quebecensis.
